SDR39U1
Organism: Homo sapiens

Predicted complexes listed under this subunit:
- SDR39U1, EID1 [hu.MAP3]
- RASL10B, SDR39U1 [hu.MAP3]
- ATP5MGL, SDR39U1 [hu.MAP3]
- ASPM, SDR39U1, EID1 [hu.MAP3]
- FBXO21, SDR39U1, EID1 [hu.MAP2]
- ATP5MGL, BDH2, SDR39U1, EID1 [hu.MAP3]
- FBXO21, IDS, GALNT18, LYZL2, SDR39U1, EID1 [hu.MAP2]